A KEGG organism pathway
Organism: Candidatus Vallotiella hemipterorum (Prokaryotes > Bacteria > Betaproteobacteria > Vallotiella)
Genes are placed on KEGG's reference pathway by orthology. The organism may not use every step.

Reaction sequence 1 (genes listed for only part of it)
Step 1: Formaldehyde => Glycerone. Reaction R01440. No gene is listed for this step.
Step 2: Glycerone => Glycerone phosphate. Reaction R01011. No gene is listed for this step.
Step 3: Glycerone phosphate <=> D-Fructose 1,6-bisphosphate. D-Fructose 1,6-bisphosphate <=> Glycerone phosphate + D-Glyceraldehyde 3-phosphate (R01068, EC 4.1.2.13). Catalysed by fructose-bisphosphate aldolase, class II: cbbA (MYVALT_G_01800).
Step 4: D-Fructose 1,6-bisphosphate => D-Fructose 6-phosphate. D-Fructose 1,6-bisphosphate + H2O <=> D-Fructose 6-phosphate + Orthophosphate (R00762, EC 3.1.3.11). Catalysed by fructose-1,6-bisphosphatase I: fbp1 (MYVALT_G_02370).

Further reactions
  Glycine => L-Serine. 5,10-Methylenetetrahydrofolate + Glycine + H2O <=> Tetrahydrofolate + L-Serine (R00945, EC 2.1.2.1). Catalysed by glycine hydroxymethyltransferase: glyA1 (MYVALT_F_02210).
  2-Phospho-D-glycerate <=> Phosphoenolpyruvate. 2-Phospho-D-glycerate <=> Phosphoenolpyruvate + H2O (R00658, EC 4.2.1.11). Catalysed by enolase 1/2/3: eno (MYVALT_F_02490).
  Oxaloacetate => (S)-Malate. (S)-Malate + NAD+ <=> Oxaloacetate + NADH + H+ (R00342, EC 1.1.1.37). Catalysed by malate dehydrogenase: mdh (MYVALT_F_01970).
  (2R)-3-Sulfolactate => 3-Sulfopyruvate. (2R)-3-Sulfolactate + NAD+ <=> 3-Sulfopyruvate + NADH + H+ (R07136, EC 1.1.1.37). Catalysed by malate dehydrogenase: mdh.
  3-Phospho-D-glycerate => 3-Phosphonooxypyruvate. 3-Phospho-D-glycerate + NAD+ <=> 3-Phosphonooxypyruvate + NADH + H+ (R01513, EC 1.1.1.95). Catalysed by D-3-phosphoglycerate dehydrogenase / 2-oxoglutarate reductase: MYVALT_G_00400.
  L-Serine => 5,10-Methylenetetrahydromethanopterin. L-Serine + 5,6,7,8-Tetrahydromethanopterin <=> 5,10-Methylenetetrahydromethanopterin + Glycine + H2O (R09099, EC 2.1.2.1). Catalysed by glycine hydroxymethyltransferase: glyA1.
  2-Phospho-D-glycerate <=> 3-Phospho-D-glycerate (R01518, EC 5.4.2.11). Catalysed by 2,3-bisphosphoglycerate-dependent phosphoglycerate mutase: gpmA (MYVALT_G_00950).

Compounds on the reference map, across all species
CO2; Pyruvate; Acetyl-CoA; Acetate; Oxaloacetate; Glycine; Glyoxylate; Formate; L-Serine; Formaldehyde; Phosphoenolpyruvate; L-Tyrosine; D-Fructose 6-phosphate; Tetrahydrofolate; Glycerone phosphate; D-Glyceraldehyde 3-phosphate; Methanol; 5,10-Methylenetetrahydrofolate; (S)-Malate; Hydroxypyruvate; Glycerone; 3-Phospho-D-glycerate; D-Ribulose 5-phosphate; Methylamine; Acetyl phosphate; D-Xylulose 5-phosphate; CO; D-Glycerate; 2-Oxoadipate; D-Fructose 1,6-bisphosphate; Tyramine; Dimethylamine; Trimethylamine; Sulfoacetaldehyde; 2-Phospho-D-glycerate; Methanofuran; Coenzyme F420; Formylmethanofuran; O-Phospho-L-serine; S-Formylglutathione; N-Methyl-L-glutamate; Reduced coenzyme F420; Trimethylamine N-oxide; 5,6,7,8-Tetrahydromethanopterin; 5-Formyl-5,6,7,8-tetrahydromethanopterin; Methane; 3-Phosphonooxypyruvate; Coenzyme M; 2-(Methylthio)ethanesulfonate; 5,10-Methenyltetrahydromethanopterin; L-Malyl-CoA; 5,10-Methylenetetrahydromethanopterin; 5-Methyl-5,6,7,8-tetrahydromethanopterin; Coenzyme B; 5-Amino-6-(1-D-ribitylamino)uracil; Coenzyme M 7-mercaptoheptanoylthreonine-phosphate heterodisulfide; 3-Sulfopyruvate; D-arabino-Hex-3-ulose 6-phosphate; (2R)-O-Phospho-3-sulfolactate; (2R)-3-Sulfolactate; S-(Hydroxymethyl)glutathione; (R)-(Homo)2-citrate; 2-Oxopimelate; 2-Oxosuberate; 7-Oxoheptanoic acid; 7-Mercaptoheptanoic acid; 7-Mercaptoheptanoylthreonine; (-)-threo-Iso(homo)2-citrate; (R)-(Homo)3-citrate; (-)-threo-Iso(homo)3-citrate; 5-Methyl-H4SPT; Tetrahydrosarcinapterin; Coenzyme F420-3; Coenzyme F420-1; Coenzyme F420-0; 7,8-Didemethyl-8-hydroxy-5-deazariboflavin; (2S)-Lactyl-2-diphospho-5'-guanosine; (2S)-2-Phospholactate; cis-(Homo)2-aconitate; cis-(Homo)3-aconitate; gamma-Glutamyltyramine; (5-Formylfuran-3-yl)methyl phosphate; [5-(Aminomethyl)furan-3-yl]methyl phosphate; [5-(Aminomethyl)furan-3-yl]methyl diphosphate; (4-{4-[2-(gamma-L-Glutamylamino)ethyl]phenoxymethyl}furan-2-yl)methanamine; 5-Amino-5-(4-hydroxybenzyl)-6-(D-ribitylimino)-5,6-dihydrouracil; Dehydro coenzyme F420-0; Enolpyruvoyl-2-diphospho-5'-guanosine

The pathway described above: Methane metabolism - Candidatus Vallotiella hemipterorum
KEGG pathway vtr00680
Class: Metabolism > Energy metabolism

Methane is metabolized principally by methanotrophs and methanogens in the global carbon cycle. Methanotrophs consume methane as the only source of carbon, while methanogens produce methane as a metabolic byproduct. Methylotrophs, which are microorganisms that can obtain energy for growth by oxidizing one-carbon compounds, such as methanol and methane, are situated between methanotrophs and methanogens. Methanogens can obtain energy for growth by converting a limited number of substrates to methane under anaerobic conditions. Three types of methanogenic pathways are known: CO2 to methane, methanol to methane, and acetate to methane. Methanogens use 2-mercaptoethanesulfonate (CoM; coenzyme M) as the terminal methyl carrier in methanogenesis and have four enzymes for CoM biosynthesis. Coenzyme B-Coenzyme M heterodisulfide reductase (Hdr), requiring for the final reaction steps of methanogenic pathway, is divided into two types: cytoplasmic HdrABC in most methanogens and membrane-bound HdrED in Methanosarcina species. In methanotrophs and methyltrophs methane is oxidized to form formaldehyde, which is at the diverging point for further oxidation to CO2 for energy source and assimilation for biosynthesis. There are three pathways that convert formaldehyde to C2 or C3 compounds: serine pathway, ribulose monophosphate pathway, and xylulose monophosphate pathway. The first two pathways are found in prokaryotes and the third is found in yeast. As a special case of methylotrophs, various amines can be used as carbon sources in trimethylamine metabolism.

Related pathways
  Glycolysis / Gluconeogenesis; Pentose phosphate pathway; Glycine, serine and threonine metabolism; Lysine biosynthesis; Glyoxylate and dicarboxylate metabolism; Other carbon fixation pathways; Riboflavin metabolism; Folate biosynthesis
